A KEGG organism pathway
Organism: Sardina pilchardus (sardine) (Eukaryotes > Animals > Fishes > other Teleostei)
Derived from the reference map by orthology, which does not show that the pathway is active here.

Genes
  pole (134088612): DNA polymerase epsilon subunit 1 [K02324; EC 2.7.7.7]
  pole2 (134067173): DNA polymerase epsilon subunit 2 [K02325; EC 2.7.7.7]
  pole3 (134101539): DNA polymerase epsilon subunit 3 [K02326; EC 2.7.7.7]
  pold1 (134076682): DNA polymerase delta subunit 1 [K02327; EC 2.7.7.7]
  pold2 (134089072): DNA polymerase delta subunit 2 [K02328]
  polb (134088756): DNA polymerase beta [K02330; EC 2.7.7.7, 4.2.99.-]
  polg (134093762): DNA polymerase gamma 1 [K02332; EC 2.7.7.7]
  polg2 (134093081): DNA polymerase gamma 2 [K02333]
  pold3 (134068031): DNA polymerase delta subunit 3 [K03504]
  pold4 (134101445): DNA polymerase delta subunit 4 [K03505]
  pole4 (134102218): DNA polymerase epsilon subunit 4 [K03506; EC 2.7.7.7]
  poll (134089010): DNA polymerase lambda isoform X1 [K03512; EC 2.7.7.7, 4.2.99.-]
  mutyh (134102435): A/G-specific adenine glycosylase [K03575; EC 3.2.2.31]
  unga (134089247): uracil-DNA glycosylase [K03648; EC 3.2.2.27]
  134101248: uracil-DNA glycosylase [K03648; EC 3.2.2.27]
  mpg (134076546): DNA-3-methyladenine glycosylase [K03652; EC 3.2.2.21]
  ogg1 (134076397): N-glycosylase/DNA lyase [K03660; EC 3.2.2.-, 4.2.99.18]
  fen1 (134065852): flap endonuclease 1 [K04799; EC 3.1.-.-]
  zgc:110269 (134068989): probable flap endonuclease 1 homolog [K04799; EC 3.1.-.-]
  pcna (134100928): proliferating cell nuclear antigen [K04802]
  parga (134063649): poly(ADP-ribose) glycohydrolase [K07759; EC 3.2.1.143]
  134069740: poly(ADP-ribose) glycohydrolase [K07759; EC 3.2.1.143]
  pnkp (134099046): bifunctional polynucleotide phosphatase/kinase [K08073; EC 3.1.3.32, 2.7.1.78]
  neil1 (134093729): endonuclease VIII-like 1 [K10567; EC 3.2.2.-, 4.2.99.18]
  neil3 (134095529): endonuclease VIII-like 3 [K10569; EC 3.2.2.-, 4.2.99.18]
  lig1 (134075227): DNA ligase 1 [K10747; EC 6.5.1.1, 6.5.1.6, 6.5.1.7]
  rfc1 (134075130): replication factor C subunit 1 [K10754]
  rfc2 (134078056): replication factor C subunit 2/4 [K10755]
  rfc4 (134101977): replication factor C subunit 2/4 [K10755]
  rfc3 (134078194): replication factor C subunit 3/5 [K10756]
  rfc5 (134088515): replication factor C subunit 3/5 [K10756]
  apex1 (134062120): AP endonuclease 1 [K10771; EC 3.1.11.2]
  si:ch211-141o9.10 (134069580): AP endonuclease 1 [K10771; EC 3.1.11.2]
  nthl1 (134080203): endonuclease III [K10773; EC 3.2.2.-, 4.2.99.18]
  lig3 (134079975): DNA ligase 3 [K10776; EC 6.5.1.1]
  smug1 (134092570): single-strand selective monofunctional uracil DNA glycosylase [K10800; EC 3.2.2.-]
  hmgb1a (134080543): high mobility group protein B1 [K10802]
  hmgb1b (134099568): high mobility group protein B1 [K10802]
  xrcc1 (134082682): DNA-repair protein XRCC1 [K10803]
  tdp1 (134068068): tyrosyl-DNA phosphodiesterase 1 [K10862; EC 3.1.4.-]
  aptx (134068709): aprataxin [K10863; EC 3.6.1.70, 3.6.1.71, 3.6.1.72]
  adprs (134068093): poly(ADP-ribose) glycohydrolase ARH3 [K11687; EC 3.2.1.143]
  tdg.2 (134093764): thymine-DNA glycosylase [K20813; EC 3.2.2.29]
  tdg.1 (134094378): thymine-DNA glycosylase [K20813; EC 3.2.2.29]
  parp1 (134097506): poly [ADP-ribose] polymerase 1 [K24070; EC 2.4.2.30]
  parp2 (134075103): poly [ADP-ribose] polymerase 2 [K28005; EC 2.4.2.30]

Name of this pathway: Base excision repair - Sardina pilchardus (sardine)
KEGG pathway spil03410
Class: Genetic Information Processing > Replication and repair

Base excision repair (BER) is the predominant DNA damage repair pathway for the processing of small base lesions, derived from oxidation and alkylation damages. BER is normally defined as DNA repair initiated by lesion-specific DNA glycosylases and completed by either of the two sub-pathways: short-patch BER where only one nucleotide is replaced and long-patch BER where 2-13 nucleotides are replaced. Each sub-pathway of BER relies on the formation of protein complexes that assemble at the site of the DNA lesion and facilitate repair in a coordinated fashion. This process of complex formation appears to provide an increase in specificity and efficiency to the BER pathway, thereby facilitating the maintenance of genome integrity by preventing the accumulation of highly toxic repair intermediates.
